Organism: Rubinisphaera brasiliensis DSM 5305. Proteins placed by automatic annotation (unreviewed entries).

Sub-pathway: glycine from L-threonine
Step 1 of 2: L-threonine 3-dehydrogenase (EC 1.1.1.103). Genes: tdh (Plabr_1087, F0SKN5)
  L-threonine + NAD(+) = (2S)-2-amino-3-oxobutanoate + NADH + H(+) [RHEA:13161]
Step 2 of 2: glycine C-acetyltransferase (EC 2.3.1.29). Genes: kbl (Plabr_1302, F0SNM8)
  glycine + acetyl-CoA = (2S)-2-amino-3-oxobutanoate + CoA [RHEA:20736]

Pathway: L-threonine degradation via oxydo-reductase pathway (amino-acid degradation) in Rubinisphaera brasiliensis DSM 5305.
